MapMan bin: Amino acid metabolism > biosynthesis > glutamate family > histidine > ribose-phosphate diphosphokinase
Species: Lolium perenne
Database: MapMan bin assignment (PLAZA 5.0)
Identifier: 4.1.1.2.1
Parent bin: Amino acid metabolism > biosynthesis > glutamate family > histidine

Genes assigned to this bin (2):
- V3.Lp_chr3_0G16400
- V3.Lp_chr6_0G14518
